L-arabinan degradation in Pseudozyma flocculosa

Class: Glycan metabolism. Proteins placed by automatic annotation (unreviewed entries).

Other members. Genes: PSFLO_00635 (A0A5C3ES76), PSFLO_01379 (A0A5C3EUB8), PSFLO_05475 (A0A5C3F648), PSFLO_07394 (A0A5C3FBY8)
